L-serine biosynthesis I

Organism: Aquilegia coerulea
Source: AcoeruleaCyc enzyme list, placed on PMN pathways by enzyme name (computationally predicted pathway/genome database)

Reaction steps:
1. 3-phospho-D-glycerate + NAD+ <=> H+ + 3-phosphooxypyruvate + NADH (EC 1.1.1.95; PGLYCDEHYDROG-RXN)
   enzyme: D-3-phosphoglycerate dehydrogenase, encoded by Aqcoe5G140700, Aqcoe6G256300, Aqcoe5G335700, Aqcoe7G333200
2. L-glutamate + 3-phosphooxypyruvate <=> O-phospho-L-serine + 2-oxoglutarate (EC 2.6.1.52; PSERTRANSAM-RXN)
   enzyme: 3-phosphoserine aminotransferase, encoded by Aqcoe1G063800
3. O-phospho-L-serine + H2O => L-serine + phosphate (EC 3.1.3.3; RXN0-5114; location: periplasm (sensu Gram-negative Bacteria), cytosol)
   no enzyme is linked to this step in the database

Genes (5): Aqcoe5G140700, Aqcoe6G256300, Aqcoe5G335700, Aqcoe7G333200, Aqcoe1G063800

Identifier: SERSYN-PWY
Pathway class: L-serine Biosynthesis
Linked pathways: 3-phospho-D-glycerate -> glycolysis I (from glucose 6-phosphate); L-serine -> L-tryptophan biosynthesis -> glycine biosynthesis I -> L-cysteine biosynthesis I; 3-phospho-D-glycerate -> Glycolysis
Evidence in the reference record: experimental

Summary (from the reference record of this pathway):
Serine biosynthesis in plants proceeds by two pathways, the so called phosphorylated pathway and the glycolate pathway. In the phosphorylated pathway (depicted here), serine is derived from 3-phosphoglycerate, an intermediate of glycolysis. This pathway also operates in bacteria, yeast, and animals. In the glycolate pathway, which is part of photorespiration (photorespiration), serine is derived from glycolate via glycine. The glycolate pathway dominates in the photosynthetic tissues. Most of the serine produced in this pathway continues with the photorespiration pathway and is returned to Calvin cycle via hydroxypyruvate and glycerate. The phosphorylated pathway is thought to contribute to serine biosynthesis in the dark and in non-photosynthetic tissues. Genes of the phosphorylated pathway are upregulated by high salinity, flood and cold. It indicates that the phosphorylated pathway is also important in supplying serine under environmental stresses.
